Vegetative structure development

Organism: Phaseolus vulgaris
Source: Plant Reactome R-PVU-9031670; GO: developmental vegetative growth (GO:0080186)

Inferred computationally, by protein orthology, from the curated rice pathway; names of forms and residue numbers follow that pathway's proteins.

Part of: Growth and developmental processes
Child pathways:
- Regulation of leaf development
- Root structure development

Members (sub-pathways included) (54): CHR4, CYP735A2, DGL1, FAS1, GATB, GNA1, IAA16, LBD15, LOC137806528, LOC137807202, LOC137807302, LOC137808726, LOC137808759, LOC137810141, LOC137811274, LOC137811373, LOC137811496, LOC137811557, LOC137814261, LOC137814698, LOC137815042, LOC137816664, LOC137818152, LOC137818248, LOC137819577, LOC137819691, LOC137820244, LOC137820500, LOC137821326, LOC137824023, LOC137824560, LOC137826387, LOC137826809, LOC137826920, LOC137827134, LOC137827702, LOC137829644, LOC137829778, LOC137831920, LOC137832547, LOC137835786, LOC137835912, LOC137838198, MPK10, MPK3, ORC3, OST1, PHAVU_001G206000g, PHAVU_002G174900g, PHAVU_003G213800g, PHAVU_006G0049001g, ROC7, SFH12, SNRK2.3